LPS lipid A biosynthesis in Thalassovita mediterranea

Class: Bacterial outer membrane biogenesis. Proteins placed by automatic annotation (unreviewed entries).

Member: glucosamine-1-phosphate N-acetyltransferase (EC 2.3.1.157); UDP-N-acetylglucosamine diphosphorylase (EC 2.7.7.23). Genes: glmU (TM5383_02880, A0A0P1H4H3)
  alpha-D-glucosamine 1-phosphate + acetyl-CoA = N-acetyl-alpha-D-glucosamine 1-phosphate + CoA + H(+) [RHEA:13725]
  N-acetyl-alpha-D-glucosamine 1-phosphate + UTP + H(+) = UDP-N-acetyl-alpha-D-glucosamine + diphosphate [RHEA:13509]
Member: UDP-3-O-(3-hydroxymyristoyl)glucosamine N-acyltransferase (EC 2.3.1.191). Genes: lpxD (TM5383_00387, A0A0N7M1G0)
  a UDP-3-O-[(3R)-3-hydroxyacyl]-alpha-D-glucosamine + a (3R)-hydroxyacyl-[ACP] = a UDP-2-N,3-O-bis[(3R)-3-hydroxyacyl]-alpha-D-glucosamine + holo-[ACP] + H(+) [RHEA:53836]
